Aeromonas_bestiarum_S23_bc23_testmultiplegenomes (TheMEMOLab/SalmonMicrobialGenomeAtlas_SMGA): genome-scale metabolic model of Aeromonas bestiarum
File Aeromonas_bestiarum_S23_bc23_testmultiplegenomes.mat in the GitHub repository TheMEMOLab/SalmonMicrobialGenomeAtlas_SMGA.
Created by DEMETER, Molecular Systems Physiology group

The model has 1319 reactions, 1124 metabolites and 1065 genes. Metabolites by compartment: cytosol 1014, extracellular space 110.

Subsystems (reactions, genes):
- Glycerophospholipid metabolism: 152, 29
- Transport, extracellular: 136, 206
- Exchange/demand reaction: 119, 106
- Nucleotide interconversion: 88, 59
- Fatty acid synthesis: 82, 27
- Glycolysis/gluconeogenesis: 38, 42
- Cell wall biosynthesis: 33, 25
- Valine, leucine, and isoleucine metabolism: 32, 32
- Lipopolysaccharide biosynthesis: 30, 21
- Methionine and cysteine metabolism: 25, 27
- Glycine, serine, alanine, and threonine metabolism: 24, 31
- Folate metabolism: 23, 22
- Pyrimidine synthesis: 23, 11
- Ubiquinone and other terpenoid-quinone biosynthesis: 22, 17
- Pyruvate metabolism: 22, 43
- NAD metabolism: 21, 21
- Arginine and proline metabolism: 20, 17
- Reactions with no subsystem: 20, 52
- Pentose phosphate pathway: 19, 18
- Citric acid cycle: 18, 22
- Peptide metabolism: 18, 6
- Starch and sucrose metabolism: 16, 8
- Histidine metabolism: 15, 17
- Vitamin B6 metabolism: 14, 11
- Fatty acid oxidation: 14, 10
- Purine synthesis: 14, 12
- Pyrimidine catabolism: 13, 12
- Vitamin B12 metabolism: 13, 8
- Terpenoid backbone biosynthesis: 13, 8
- Phenylalanine metabolism: 13, 20
- CoA synthesis: 12, 8
- Purine catabolism: 12, 18
- Alanine and aspartate metabolism: 12, 21
- Vitamin B2 metabolism: 12, 17
- Aminosugar metabolism: 11, 17
- Tryptophan metabolism: 10, 11
- Glutamate metabolism: 10, 21
- Lysine metabolism: 10, 9
- Tyrosine metabolism: 9, 13
- Heme synthesis: 9, 10
- Butanoate metabolism: 8, 9
- Glutathione metabolism: 8, 12
- Propanoate metabolism: 8, 14
- Urea cycle: 7, 21
- Thiamine metabolism: 7, 4
- Galactose metabolism: 7, 10
- Pentose and glucuronate interconversions: 6, 6
- Biotin metabolism: 6, 6
- Sulfur metabolism: 6, 9
- Glyoxylate and dicarboxylate metabolism: 5, 10
- Beta-alanine metabolism: 4, 6
- Nucleotide salvage pathway: 4, 4
- Cholesterol metabolism: 4, 3
- Fructose and mannose metabolism: 4, 4
- Unassigned: 4, 5
- Oxidative phosphorylation: 3, 4
- Methane metabolism: 3, 2
- Nucleotide sugar metabolism: 3, 4
- Nitrogen metabolism: 3, 2
- Inositol phosphate metabolism: 3, 1
- ROS detoxification: 3, 4
- Tetrahydrobiopterin metabolism: 2, 3
- Histone phosphorylation: 2, 3
- Others: 2, 2
- Selenoamino acid metabolism: 2, 2
- Aminobenzoate degradation: 1, 2
- Miscellaneous: 1, 2
- Inorganic ion metabolism: 1, 1
- Geraniol degradation: 1, 1
- Biosynthesis of siderophore group nonribosomal peptides: 1, 4
- Benzoate degradation: 1, 3
- Lipoate metabolism: 1, 2
- Plant polysaccharide degradation: 1, 1